Acetyl-CoA biosynthesis in Rothia aeria

Class: Metabolic intermediate biosynthesis. Proteins placed by automatic annotation (unreviewed entries).

Sub-pathway: acetyl-CoA from acetate
Step 1 of 2: acetate kinase (EC 2.7.2.1). Genes: ackA (RA11412_0584, A0A2Z5QX15)
  acetate + ATP = acetyl phosphate + ADP [RHEA:11352]
